Pathway: Cobalamin transport and metabolism - Kaistella sp. 97-N-M2
KEGG pathway kaq04980
Organism: Kaistella sp. 97-N-M2 (Prokaryotes > Bacteria > Bacteroidota > Kaistella)
Derived from the reference map by orthology, which does not show that the pathway is active here.
Only part of this genome's gene assignments is listed here.
Class: Organismal Systems > Digestive system

## Interactions and regulation (reference wiring, genes placed by orthology)
* Cobamide coenzyme activates scpA.
* Cobamide coenzyme binds meaB.
* meaB binds scpA.

## Genes
* scpA (L0B70_06130): methylmalonyl-CoA mutase [K01847; EC 5.4.99.2]
* meaB (L0B70_06370): GTPase [K07588; EC 3.6.5.-]
